Organism: Solanum tuberosum
Source: MapMan bin assignment (PLAZA 5.0)

HD1 deacetylase family (15):
PGSC0003DMG400026529, LOC102595280, LOC102587267, LOC102606021, PGSC0003DMG400038331, LOC102603454, LOC102582475, PGSC0003DMG400043199, LOC102605249, LOC102590970, LOC102605718, LOC102584539, LOC102602535, LOC102587819, LOC102583352

HD2 deacetylase (4):
- LOC102593361 (histone deacetylase HDT2-like)
- LOC102595265 (histone deacetylase HDT1)
- LOC102595604 (histone deacetylase HDT1)
- PGSC0003DMG400026532

SIRTUIN deacetylase (2):
LOC102600200 PGSC0003DMG400022278

MapMan bin: Chromatin organisation > post-translational histone modification > histone deacetylation
Identifier: 12.3.2
Parent bin: Chromatin organisation > post-translational histone modification
Child terms with annotated genes: Chromatin organisation > post-translational histone modification > histone deacetylation > HD1 histone deacetylase family (15); Chromatin organisation > post-translational histone modification > histone deacetylation > HD2 histone deacetylase (4); Chromatin organisation > post-translational histone modification > histone deacetylation > SIRTUIN histone deacetylase (2)
